Glycosphingolipid biosynthesis - lacto and neolacto series - Larimichthys crocea (large yellow croaker)
KEGG pathway lco00601
Organism: Larimichthys crocea (large yellow croaker) (Eukaryotes > Animals > Fishes > other Teleostei)
Genes are placed on KEGG's reference pathway by orthology. The organism may not use every step.
Class: Metabolism > Glycan biosynthesis and metabolism

## Glycosphingolipid biosynthesis, lacto-series, LacCer => Lc4Cer (module M00070, complete in this genome)
1. Lactosylceramide => Lc3Cer. UDP-N-acetyl-D-glucosamine + Lactosylceramide <=> UDP + Lc3Cer (R05971, EC 2.4.1.206). Catalysed by beta-1,3-N-acetylglucosaminyltransferase 5: b3gnt5a (104920550).
2. Lc3Cer => Lc4Cer. UDP-D-galactose + Lc3Cer <=> UDP + Lc4Cer (R06006, EC 2.4.1.86). Catalysed by beta-1,3-galactosyltransferase 1: b3galt1b (104924190), 104926400; beta-1,3-galactosyltransferase 2: 104921304, b3galt8 (104930868), 104933356, b3galt2 (104935952), 104936733, 104939670, 109137099.

## Further reactions
- Lc3Cer => Paragloboside. UDP-D-galactose + Lc3Cer <=> UDP + Paragloboside (R05977, EC 2.4.1.275, 2.4.1.-). Catalysed by beta-1,4-galactosyltransferase 1: b4galt1l (104938299), 109137286, 109138027; beta-1,4-galactosyltransferase 2: b4galt2 (104917723); beta-1,4-galactosyltransferase 3: 104930288, b4galt3 (104933217); beta-1,4-galactosyltransferase 4: b4galt4 (104935626).
- Lc4Cer => 3'-isoLM1. CMP-N-acetylneuraminate + Lc4Cer <=> CMP + 3'-isoLM1 (R06153, EC 2.4.3.6). Catalysed by N-acetyllactosaminide alpha-2,3-sialyltransferase (sialyltransferase 6): st3gal3b (104920950), st3gal3a (104940288); beta-galactoside alpha-2,3-sialyltransferase (sialyltransferase 4C): st3gal4 (104940497).
- Paragloboside => nLc5Cer. UDP-N-acetyl-D-glucosamine + Paragloboside <=> UDP + nLc5Cer (R05975, EC 2.4.1.149). Catalysed by N-acetyllactosaminide beta-1,3-N-acetylglucosaminyltransferase: b3gnt2a (104918524), 104920611, 104928418, b3gnt2b (104931834); beta-1,3-N-acetylglucosaminyltransferase 3: 104935378, b3gnt3 (109139021), 109139346, 109139347.
- nLc5Cer => nLc6Cer. UDP-D-galactose + nLc5Cer <=> UDP + nLc6Cer (R06033, EC 2.4.1.-). Catalysed by beta-1,4-galactosyltransferase 1: b4galt1l, 109137286, 109138027; beta-1,4-galactosyltransferase 3: 104930288, b4galt3; beta-1,4-galactosyltransferase 4: b4galt4.
- nLc6Cer => nLc7Cer. UDP-N-acetyl-D-glucosamine + nLc6Cer <=> UDP + nLc7Cer (R05974, EC 2.4.1.149). Catalysed by N-acetyllactosaminide beta-1,3-N-acetylglucosaminyltransferase: b3gnt2a, 104920611, 104928418, b3gnt2b; beta-1,3-N-acetylglucosaminyltransferase 3: 104935378, b3gnt3, 109139346, 109139347.
- VI2Fuc-nLc6 => (Gal)3 (Glc)1 (GlcNAc)2 (LFuc)2 (Cer)1. GDP-L-fucose + VI2Fuc-nLc6 <=> GDP + G00081 (R06076, EC 2.4.1.152). Catalysed by 4-galactosyl-N-acetylglucosaminide 3-alpha-L-fucosyltransferase: 104940156; galactoside alpha-1,3-fucosyltransferase 4: 104931562.
- (Gal)3 (Glc)1 (GlcNAc)2 (LFuc)2 (Cer)1 => Trifucosyl Lewis y. GDP-L-fucose + G00081 <=> GDP + Trifucosyl Lewis y (R06227, EC 2.4.1.152, 2.4.1.-). Catalysed by 4-galactosyl-N-acetylglucosaminide 3-alpha-L-fucosyltransferase: 104940156; galactoside alpha-1,3-fucosyltransferase 4: 104931562.
- nLc6Cer => V3Fuc-nLc6Cer. GDP-L-fucose + nLc6Cer <=> GDP + V3Fuc-nLc6Cer (R06038, EC 2.4.1.152, 2.4.1.-). Catalysed by 4-galactosyl-N-acetylglucosaminide 3-alpha-L-fucosyltransferase: 104940156; galactoside alpha-1,3-fucosyltransferase 4: 104931562.
- V3Fuc-nLc6Cer => V3Fuc,III3Fuc-nLc6Cer. GDP-L-fucose + V3Fuc-nLc6Cer <=> GDP + V3Fuc,III3Fuc-nLc6Cer (R06221, EC 2.4.1.152, 2.4.1.-). Catalysed by 4-galactosyl-N-acetylglucosaminide 3-alpha-L-fucosyltransferase: 104940156; galactoside alpha-1,3-fucosyltransferase 4: 104931562.
- nLc6Cer => III3Fuc-nLc6Cer. GDP-L-fucose + nLc6Cer <=> GDP + III3Fuc-nLc6Cer (R06230, EC 2.4.1.152, 2.4.1.-). Catalysed by 4-galactosyl-N-acetylglucosaminide 3-alpha-L-fucosyltransferase: 104940156; galactoside alpha-1,3-fucosyltransferase 4: 104931562.
- IV2Fuc-nLc4Cer => III3,IV2Fuc-nLc4Cer. GDP-L-fucose + IV2Fuc-nLc4Cer <=> GDP + III3,IV2Fuc-nLc4Cer (R06095, EC 2.4.1.152, 2.4.1.-). Catalysed by 4-galactosyl-N-acetylglucosaminide 3-alpha-L-fucosyltransferase: 104940156; galactoside alpha-1,3-fucosyltransferase 4: 104931562.
- Paragloboside => III3Fuc-nLc4Cer. GDP-L-fucose + Paragloboside <=> GDP + III3Fuc-nLc4Cer (R06025, EC 2.4.1.152, 2.4.1.-). Catalysed by 4-galactosyl-N-acetylglucosaminide 3-alpha-L-fucosyltransferase: 104940156; galactoside alpha-1,3-fucosyltransferase 4: 104931562.
- Sialyl-3-paragloboside => 3',8'-LD1. CMP-N-acetylneuraminate + Sialyl-3-paragloboside <=> CMP + 3',8'-LD1 (R06032, EC 2.4.3.8). Catalysed by alpha-N-acetylneuraminate alpha-2,8-sialyltransferase (sialyltransferase 8A): st8sia1 (109141779).
- Sialyl-3-paragloboside => IV3NeuAc,III3Fuc-nLc4Cer. GDP-L-fucose + Sialyl-3-paragloboside <=> GDP + IV3NeuAc,III3Fuc-nLc4Cer (R06075, EC 2.4.1.-). Catalysed by galactoside alpha-1,3-fucosyltransferase 4: 104931562; galactoside alpha-1,3-fucosyltransferase 7: fut7 (104925023), fut7 (104936372).
- Sialyl-3-paragloboside => IV4GalNAcb-SPG ganglioside. Sialyl-3-paragloboside + UDP-N-acetyl-D-galactosamine <=> IV4GalNAcb-SPG ganglioside + UDP (R13169, EC 2.4.1.165). Catalysed by beta-1,4-N-acetylgalactosaminyltransferase 2: 104932218.
- nLc8Cer => (Gal)4 (Glc)1 (GlcNAc)3 (LFuc)1 (Cer)1. GDP-L-fucose + nLc8Cer <=> GDP + G00084 (R06039, EC 2.4.1.152, 2.4.1.-). Catalysed by 4-galactosyl-N-acetylglucosaminide 3-alpha-L-fucosyltransferase: 104940156; galactoside alpha-1,3-fucosyltransferase 4: 104931562.
- (Gal)4 (Glc)1 (GlcNAc)3 (LFuc)1 (Cer)1 => (Gal)4 (Glc)1 (GlcNAc)3 (LFuc)2 (Cer)1. GDP-L-fucose + G00084 <=> GDP + G00085 (R06222, EC 2.4.1.152, 2.4.1.-). Catalysed by 4-galactosyl-N-acetylglucosaminide 3-alpha-L-fucosyltransferase: 104940156; galactoside alpha-1,3-fucosyltransferase 4: 104931562.
- (Gal)4 (Glc)1 (GlcNAc)3 (LFuc)2 (Cer)1 => (Gal)4 (Glc)1 (GlcNAc)3 (LFuc)3 (Cer)1. GDP-L-fucose + G00085 <=> GDP + G00086 (R06224, EC 2.4.1.152, 2.4.1.-). Catalysed by 4-galactosyl-N-acetylglucosaminide 3-alpha-L-fucosyltransferase: 104940156; galactoside alpha-1,3-fucosyltransferase 4: 104931562.

## Modules complete in this genome
- Glycosphingolipid biosynthesis, lacto-series, LacCer => Lc4Cer (M00070)
- Glycosphingolipid biosynthesis, neolacto-series, LacCer => nLc4Cer (M00071)
